Organism: Abyssalbus ytuae MT3330, genome GCF_022807975.1 (Bacteroidota); 5 of 7 orthologous groups of one pathway present.

- PncA, Ureidoacrylate amidohydrolase (COG1335; EC 3.5.1.110): MQE35_RS05920 (WP_255845444.1, 179 aa)
- RidA, Enamine deaminase RidA (COG0251; EC 3.5.99.10): MQE35_RS00860 (WP_255846133.1, 129 aa), MQE35_RS02680 (WP_255844264.1, 126 aa), MQE35_RS06225 (WP_255845505.1, 127 aa), MQE35_RS07355 (WP_255845720.1, 127 aa), MQE35_RS10385 (WP_255841302.1, 176 aa)
- NfnB, Malonic semialdehyde reductase (COG0778; EC 1.1.1.298): MQE35_RS00350 (WP_255843471.1, 209 aa), MQE35_RS03225 (WP_255844428.1, 209 aa), MQE35_RS14045 (WP_255842096.1, 210 aa), MQE35_RS17865 (WP_255843147.1, 205 aa)
- YdfG, 3-hydroxy acid dehydrogenase (COG4221; 1.1.1.298;EC 1.1.1.381): MQE35_RS04865 (WP_255845219.1, 255 aa), MQE35_RS05035 (WP_255845270.1, 277 aa), MQE35_RS07920 (WP_255845830.1, 252 aa), MQE35_RS08165 (WP_255845876.1, 237 aa), MQE35_RS14595 (WP_255842206.1, 268 aa)
- RutF, NADH-flavin reductase (COG1853; EC 1.5.1.42): MQE35_RS02445 (WP_255844184.1, 298 aa)
Not found in this genome: SsuD (COG2141), UraA (COG2233)

Pathway or system: Pyrimidine degradation.
